MapMan bin: RNA processing > RNA surveillance > mRNA deadenylation-dependent decay > mRNA deadenylation > CCR4-NOT complex
Species: Amborella trichopoda
Database: MapMan bin assignment (PLAZA 5.0)
Identifier: 16.4.2.1.2
Parent bin: RNA processing > RNA surveillance > mRNA deadenylation-dependent decay > mRNA deadenylation
Child terms with annotated genes: RNA processing > RNA surveillance > mRNA deadenylation-dependent decay > mRNA deadenylation > CCR4-NOT complex > deadenylase component CCR4 (1); RNA processing > RNA surveillance > mRNA deadenylation-dependent decay > mRNA deadenylation > CCR4-NOT complex > deadenylase component CAF1 (2); RNA processing > RNA surveillance > mRNA deadenylation-dependent decay > mRNA deadenylation > CCR4-NOT complex > scaffold component NOT1 (1); RNA processing > RNA surveillance > mRNA deadenylation-dependent decay > mRNA deadenylation > CCR4-NOT complex > component NOT2 (2); RNA processing > RNA surveillance > mRNA deadenylation-dependent decay > mRNA deadenylation > CCR4-NOT complex > component NOT3/5 (2); RNA processing > RNA surveillance > mRNA deadenylation-dependent decay > mRNA deadenylation > CCR4-NOT complex > component NOT4 (1)

RNA processing > RNA surveillance > mRNA deadenylation-dependent decay > mRNA deadenylation > CCR4-NOT complex > deadenylase component CCR4 (1):
ATR0665G233

RNA processing > RNA surveillance > mRNA deadenylation-dependent decay > mRNA deadenylation > CCR4-NOT complex > deadenylase component CAF1 (2):
- ATR0772G062
- ATR0772G152

RNA processing > RNA surveillance > mRNA deadenylation-dependent decay > mRNA deadenylation > CCR4-NOT complex > scaffold component NOT1 (1):
ATR0317G075

RNA processing > RNA surveillance > mRNA deadenylation-dependent decay > mRNA deadenylation > CCR4-NOT complex > component NOT2 (2):
ATR0124G018 ATR0582G060

RNA processing > RNA surveillance > mRNA deadenylation-dependent decay > mRNA deadenylation > CCR4-NOT complex > component NOT3/5 (2):
- ATR0559G169
- ATR0697G199

RNA processing > RNA surveillance > mRNA deadenylation-dependent decay > mRNA deadenylation > CCR4-NOT complex > component NOT4 (1):
- ATR0594G039
